Trans-zeatin biosynthesis

Organism: Nelumbo nucifera
Source: Plant Reactome R-NNU-1119413; GO: trans-zeatin biosynthetic process (GO:0033466)

Inferred computationally, by protein orthology, from the curated rice pathway; names of forms and residue numbers follow that pathway's proteins.

Parent pathway: Hormone signaling, transport, and metabolism; Regulation of leaf development

Steps (the source gives no order):

Reaction 1: isopentenyladenosine-5'-monophosphate+H2O->isopentenyladenine+D-ribose-5-phosphate
isopentenyladenosine-5'-monophosphate + H2O => isopentenyladenine + R5P
Takes place in: cytosol
Catalysed by: NNU_14801-RA
Where:
  isopentenyladenosine-5'-monophosphate = N(6)-(dimethylallyl)adenosine 5'-monophosphate
  isopentenyladenine = N(6)-dimethylallyladenine
  R5P = D-ribofuranose 5-phosphate(2-)

Reaction 2: trans-zeatin riboside monophosphate->trans-zeatin+D-ribose-5-phosphate
trans-zeatin riboside monophosphate => trans-zeatin + R5P
Takes place in: cytosol
Catalysed by: NNU_14801-RA
Where:
  trans-zeatin riboside monophosphate = 9-ribosyl-trans-zeatin 5'-monophosphate

Genes (1): NNU_14801-RA